Inositol phosphate metabolism - Alteromonas ulvae
KEGG pathway auv00562
Organism: Alteromonas ulvae (Prokaryotes > Bacteria > other Gammaproteobacteria > Alteromonas)
Derived from the reference map by orthology, which does not show that the pathway is active here.
Only part of this genome's gene assignments is listed here.
Class: Metabolism > Carbohydrate metabolism

Reactions:
1D-myo-Inositol 3-phosphate => myo-Inositol. 1D-myo-Inositol 3-phosphate + H2O <=> myo-Inositol + Orthophosphate (R01187, EC 3.1.3.25). Catalysed by myo-inositol-1(or 4)-monophosphatase: suhB (ACOJR9_13250).
Inositol 1-phosphate => myo-Inositol. Inositol 1-phosphate + H2O <=> myo-Inositol + Orthophosphate (R01185, EC 3.1.3.25). Catalysed by myo-inositol-1(or 4)-monophosphatase: suhB.
3-Oxopropanoate => Acetyl-CoA. 3-Oxopropanoate + CoA + NAD+ <=> Acetyl-CoA + CO2 + NADH + H+ (R00705, EC 1.2.1.18, 1.2.1.27). Catalysed by malonate-semialdehyde dehydrogenase (acetylating) / methylmalonate-semialdehyde dehydrogenase: ACOJR9_15645.
3-Oxopropanoate => Acetyl-CoA. 3-Oxopropanoate + CoA + NADP+ <=> Acetyl-CoA + CO2 + NADPH + H+ (R00706, EC 1.2.1.18). Catalysed by malonate-semialdehyde dehydrogenase (acetylating) / methylmalonate-semialdehyde dehydrogenase: ACOJR9_15645.
Glycerone phosphate => D-Glyceraldehyde 3-phosphate. D-Glyceraldehyde 3-phosphate <=> Glycerone phosphate (R01015, EC 5.3.1.1). Catalysed by triosephosphate isomerase (TIM): tpiA (ACOJR9_10550).
myo-Inositol 4-phosphate => myo-Inositol. myo-Inositol 4-phosphate + H2O <=> myo-Inositol + Orthophosphate (R01186, EC 3.1.3.25). Catalysed by myo-inositol-1(or 4)-monophosphatase: suhB.
Phytic acid => D-myo-Inositol 1,2,4,5,6-pentakisphosphate. Phytic acid + H2O <=> D-myo-Inositol 1,2,4,5,6-pentakisphosphate + Orthophosphate (R03371, EC 3.1.3.8). Catalysed by 3-phytase: ACOJR9_01150.
